Carbohydrate-active enzymes of one genome, by CAZy family (locus or protein name [GenBank protein]).
Glycoside Hydrolases (GH) in 44 proteins; GlycosylTransferases (GT) in 40 proteins; Polysaccharide Lyases (PL) in 1 proteins; Carbohydrate Esterases (CE) in 4 proteins; Carbohydrate-Binding Modules (CBM) in 7 proteins

GH1
  ACLLJI_17575 [XXC81738.1]
GH3
  ACLLJI_03470 [XXC82890.1]
  ACLLJI_14225 [XXC81137.1]
  ACLLJI_13975 (fragment) [XXC81093.1]
  ACLLJI_13980 (fragment) [XXC81094.1]
GH4
  ACLLJI_17130 [XXC81658.1]
GH13
  ACLLJI_01520 [XXC82557.1]
  ACLLJI_02435 (TreS) [XXC82706.1]
  ACLLJI_02430 [XXC84083.1]
  ACLLJI_17195 (TreY) [XXC81670.1]
  ACLLJI_02420 (GlgX) [XXC84082.1]
  ACLLJI_17175 [XXC81666.1]
GH15
  ACLLJI_11375 (fragment) [XXC80642.1]
  ACLLJI_08590 (fragment) [XXC83777.1]
  ACLLJI_19965 [XXC82167.1]
  ACLLJI_11390 (fragment) [XXC80644.1]
  ACLLJI_00675 [XXC82408.1]
  ACLLJI_12260 [XXC80783.1]
  ACLLJI_01110 [XXC82482.1]
  ACLLJI_01355 [XXC82528.1]
  ACLLJI_16770 [XXC81594.1]
GH25
  ACLLJI_14365 [XXC81160.1]
GH26
  ACLLJI_09655 [XXC83967.1]
GH29
  ACLLJI_02535 [XXC82721.1]
GH33
  ACLLJI_01685 [XXC82585.1]
  ACLLJI_19145 (fragment) [XXC82027.1]
GH35
  ACLLJI_04685 [XXC83095.1]
GH36
  ACLLJI_18860 [XXC81975.1]
GH38
  ACLLJI_03095 [XXC82824.1]
GH42
  ACLLJI_18850 [XXC81973.1]
GH65
  ACLLJI_08915 [XXC83836.1]
GH76
  ACLLJI_01910 [XXC82620.1]
GH77
  ACLLJI_11950 (fragment) [XXC80732.1]
GH79
  ACLLJI_13110 [XXC80939.1]
GH130
  ACLLJI_00395 [XXC82361.1]
GH154
  ACLLJI_02955 [XXC82797.1]
GH176
  ACLLJI_18055 [XXC81826.1]
GH184
  ACLLJI_07325 [XXC83556.1]
  ACLLJI_15310 [XXC81332.1]
GHnc+CBM50
  ACLLJI_17995 [XXC81815.1]
GT2
  ACLLJI_17050 [XXC81643.1]
  ACLLJI_14445 [XXC81174.1]
  ACLLJI_17670 [XXC81756.1]
  ACLLJI_10245 (fragment) [XXC80449.1]
  ACLLJI_14385 [XXC84237.1]
  ACLLJI_00065 [XXC82303.1]
  ACLLJI_10185 [XXC80439.1]
  ACLLJI_14370 [XXC81161.1]
  ACLLJI_14380 [XXC81163.1]
  ACLLJI_14395 [XXC81165.1]
  ACLLJI_04110 [XXC83001.1]
  ACLLJI_04265 [XXC83027.1]
  ACLLJI_14405 [XXC81167.1]
GT2+GT2
  ACLLJI_13825 [XXC81065.1]
GT4
  ACLLJI_04260 [XXC83026.1]
  ACLLJI_13060 [XXC80929.1]
  ACLLJI_13010 [XXC80919.1]
  ACLLJI_10900 [XXC84198.1]
  ACLLJI_09450 [XXC83933.1]
  ACLLJI_17160 (MshA) [XXC81664.1]
  ACLLJI_09955 (GlgA) [XXC84181.1]
  ACLLJI_13065 [XXC80930.1]
  ACLLJI_13090 [XXC80935.1]
  ACLLJI_04875 [XXC84124.1]
  ACLLJI_13095 [XXC80936.1]
GT9
  ACLLJI_09460 [XXC83935.1]
  ACLLJI_09470 [XXC83937.1]
  ACLLJI_09430 [XXC83929.1]
GT20
  ACLLJI_02485 [XXC84084.1]
GT26
  ACLLJI_04090 [XXC82997.1]
GT28
  ACLLJI_06245 (MurG) [XXC83376.1]
GT35
  ACLLJI_02425 (GlgP) [XXC82705.1]
GT39
  ACLLJI_03960 [XXC82975.1]
GT51
  ACLLJI_18895 [XXC81982.1]
GT119
  ACLLJI_06240 (FtsW) [XXC83375.1]
  ACLLJI_00130 [XXC82315.1]
GTnc
  ACLLJI_09455 [XXC83934.1]
  ACLLJI_13005 [XXC80918.1]
  ACLLJI_03905 (fragment) [XXC82966.1]
  ACLLJI_13075 [XXC80932.1]
PL8
  ACLLJI_02960 [XXC82798.1]
CE7
  ACLLJI_18670 [XXC81939.1]
CE9
  ACLLJI_13745 [XXC81049.1]
CE14
  ACLLJI_03790 (McA) [XXC82944.1]
  ACLLJI_15350 [XXC81339.1]
CBM48+GH13
  ACLLJI_02440 (GlgB) [XXC82707.1]
  ACLLJI_17190 (TreZ) [XXC81669.1]
  ACLLJI_17200 (GlgX) [XXC81671.1]
CBM50
  ACLLJI_09060 [XXC83863.1]
  ACLLJI_14500 [XXC81184.1]
CBM50+CBM50+CBM50+GH23
  ACLLJI_06170 [XXC83364.1]

Name of this entry: Arthrobacter sp. A5.